MapMan bin: Lipid metabolism > lipid degradation > fatty acid degradation > alternative beta-oxidation
Species: Citrus clementina
Database: MapMan bin assignment (PLAZA 5.0)
Identifier: 5.7.3.3
Parent bin: Lipid metabolism > lipid degradation > fatty acid degradation
Child terms with annotated genes: Lipid metabolism > lipid degradation > fatty acid degradation > alternative beta-oxidation > monofunctional enoyl-CoA hydratase (1); Lipid metabolism > lipid degradation > fatty acid degradation > alternative beta-oxidation > monofunctionial hydroxyacyl-CoA dehydrogenase (2)

Lipid metabolism > lipid degradation > fatty acid degradation > alternative beta-oxidation > monofunctional enoyl-CoA hydratase (1):
LOC18040657

Lipid metabolism > lipid degradation > fatty acid degradation > alternative beta-oxidation > monofunctionial hydroxyacyl-CoA dehydrogenase (2):
- LOC18032950 (probable acyl-CoA dehydrogenase IBR3)
- LOC18032954 (probable acyl-CoA dehydrogenase IBR3)
